# Citrate cycle (TCA cycle) - Paracrocinitomix mangrovi
KEGG pathway crm00020
Organism: Paracrocinitomix mangrovi (Prokaryotes > Bacteria > Bacteroidota > Paracrocinitomix)
Derived from the reference map by orthology, which does not show that the pathway is active here.
Class: Metabolism > Carbohydrate metabolism

The citrate cycle (TCA cycle, Krebs cycle) is an important aerobic pathway for the final steps of the oxidation of carbohydrates and fatty acids. The cycle starts with acetyl-CoA, the activated form of acetate, derived from glycolysis and pyruvate oxidation for carbohydrates and from beta oxidation of fatty acids. The two-carbon acetyl group in acetyl-CoA is transferred to the four-carbon compound of oxaloacetate to form the six-carbon compound of citrate. In a series of reactions two carbons in citrate are oxidized to CO2 and the reaction pathway supplies NADH for use in the oxidative phosphorylation and other metabolic processes. The pathway also supplies important precursor metabolites including 2-oxoglutarate. At the end of the cycle the remaining four-carbon part is transformed back to oxaloacetate. According to the genome sequence data, many organisms seem to lack genes for the full cycle, but contain genes for specific segments.

## Citrate cycle (TCA cycle, Krebs cycle) (module M00009, complete in this genome)
(1) Acetyl-CoA + Oxaloacetate <=> Citrate. Citrate + CoA <=> Acetyl-CoA + H2O + Oxaloacetate (R00351, EC 2.3.3.1). Catalysed by citrate synthase: K6119_02660.
(2) Citrate <=> Isocitrate. Citrate <=> cis-Aconitate + H2O (R01325, EC 4.2.1.3). Catalysed by aconitate hydratase A / 2-methylisocitrate dehydratase: K6119_03700. Then: Isocitrate <=> cis-Aconitate + H2O (R01900, EC 4.2.1.3). Catalysed by aconitate hydratase A / 2-methylisocitrate dehydratase: K6119_03700. Alternatively: Citrate <=> Isocitrate (R01324, EC 4.2.1.3). Catalysed by aconitate hydratase A / 2-methylisocitrate dehydratase: K6119_03700.
(3) Isocitrate => 2-Oxoglutarate. Isocitrate + NADP+ <=> Oxalosuccinate + NADPH + H+ (R01899, EC 1.1.1.42). Catalysed by isocitrate dehydrogenase: K6119_08440. Then: Oxalosuccinate <=> 2-Oxoglutarate + CO2 (R00268, EC 1.1.1.42). Catalysed by isocitrate dehydrogenase: K6119_08440. Alternatively: Isocitrate + NADP+ <=> 2-Oxoglutarate + CO2 + NADPH + H+ (R00267, EC 1.1.1.42). Catalysed by isocitrate dehydrogenase: K6119_08440.
(4) 2-Oxoglutarate + Enzyme N6-(lipoyl)lysine => [Dihydrolipoyllysine-residue succinyltransferase] S-succinyldihydrolipoyllysine. 2-Oxoglutarate + Thiamin diphosphate <=> 3-Carboxy-1-hydroxypropyl-ThPP + CO2 (R00621, EC 1.2.4.2). Catalysed by 2-oxoglutarate dehydrogenase E1 component: K6119_13950. Then: 3-Carboxy-1-hydroxypropyl-ThPP + Enzyme N6-(lipoyl)lysine <=> [Dihydrolipoyllysine-residue succinyltransferase] S-succinyldihydrolipoyllysine + Thiamin diphosphate (R03316, EC 1.2.4.2). Catalysed by 2-oxoglutarate dehydrogenase E1 component: K6119_13950. Alternatively: 2-Oxoglutarate + Enzyme N6-(lipoyl)lysine <=> [Dihydrolipoyllysine-residue succinyltransferase] S-succinyldihydrolipoyllysine + CO2 (R01700, EC 1.2.4.2). Catalysed by 2-oxoglutarate dehydrogenase E1 component: K6119_13950.
(5) [Dihydrolipoyllysine-residue succinyltransferase] S-succinyldihydrolipoyllysine <=> Succinyl-CoA + Enzyme N6-(dihydrolipoyl)lysine. Succinyl-CoA + Enzyme N6-(dihydrolipoyl)lysine <=> CoA + [Dihydrolipoyllysine-residue succinyltransferase] S-succinyldihydrolipoyllysine (R02570, EC 2.3.1.61). Catalysed by 2-oxoglutarate dehydrogenase E2 component (dihydrolipoamide succinyltransferase): K6119_06005, odhB (K6119_13955).
(6) Enzyme N6-(dihydrolipoyl)lysine <=> Enzyme N6-(lipoyl)lysine. Enzyme N6-(dihydrolipoyl)lysine + NAD+ <=> Enzyme N6-(lipoyl)lysine + NADH + H+ (R07618, EC 1.8.1.4). Catalysed by dihydrolipoyl dehydrogenase: K6119_00205, lpdA (K6119_00985), lpdA (K6119_05920).
(7) Succinyl-CoA <=> Succinate. ATP + Succinate + CoA <=> ADP + Orthophosphate + Succinyl-CoA (R00405, EC 6.2.1.5). Catalysed by succinyl-CoA synthetase alpha subunit: sucD (K6119_01680); succinyl-CoA synthetase beta subunit: sucC (K6119_03495).
(8) Succinate <=> Fumarate. Quinone + Succinate <=> Hydroquinone + Fumarate (R02164, EC 1.3.5.1). Catalysed by succinate dehydrogenase flavoprotein subunit: K6119_08720; succinate dehydrogenase iron-sulfur subunit: K6119_08715; succinate dehydrogenase cytochrome b subunit: K6119_08725.
(9) Fumarate <=> (S)-Malate. (S)-Malate <=> Fumarate + H2O (R01082, EC 4.2.1.2). Catalysed by fumarate hydratase, class II: fumC (K6119_08365).
(10) (S)-Malate <=> Oxaloacetate. (S)-Malate + NAD+ <=> Oxaloacetate + NADH + H+ (R00342, EC 1.1.1.37). Catalysed by malate dehydrogenase: mdh (K6119_19055).

## Pyruvate oxidation, pyruvate => acetyl-CoA (module M00307, complete in this genome)
(1) Pyruvate + Thiamin diphosphate => 2-(alpha-Hydroxyethyl)thiamine diphosphate. Pyruvate + Thiamin diphosphate <=> 2-(alpha-Hydroxyethyl)thiamine diphosphate + CO2 (R00014, EC 1.2.4.1). Catalysed by pyruvate dehydrogenase E1 component subunit alpha: pdhA (K6119_06860); pyruvate dehydrogenase E1 component subunit beta: K6119_14380.
(2) 2-(alpha-Hydroxyethyl)thiamine diphosphate + Enzyme N6-(lipoyl)lysine <=> [Dihydrolipoyllysine-residue acetyltransferase] S-acetyldihydrolipoyllysine + Thiamin diphosphate (R03270, EC 1.2.4.1). Catalysed by pyruvate dehydrogenase E1 component subunit alpha: pdhA; pyruvate dehydrogenase E1 component subunit beta: K6119_14380.
(3) [Dihydrolipoyllysine-residue acetyltransferase] S-acetyldihydrolipoyllysine <=> Acetyl-CoA + Enzyme N6-(dihydrolipoyl)lysine. Acetyl-CoA + Enzyme N6-(dihydrolipoyl)lysine <=> CoA + [Dihydrolipoyllysine-residue acetyltransferase] S-acetyldihydrolipoyllysine (R02569, EC 2.3.1.12). Catalysed by pyruvate dehydrogenase E2 component (dihydrolipoyllysine-residue acetyltransferase): K6119_06865.
- Alternative to steps 1-3: Pyruvate => Acetyl-CoA. Pyruvate + CoA + NAD+ <=> Acetyl-CoA + CO2 + NADH + H+ (R00209, EC 1.2.1.104). Catalysed by pyruvate dehydrogenase E1 component subunit alpha: pdhA; pyruvate dehydrogenase E1 component subunit beta: K6119_14380; dihydrolipoyl dehydrogenase: K6119_00205, lpdA; pyruvate dehydrogenase E2 component (dihydrolipoyllysine-residue acetyltransferase): K6119_06865.
(4) Enzyme N6-(dihydrolipoyl)lysine <=> Enzyme N6-(lipoyl)lysine. Reaction R07618 (K6119_00205, lpdA), as in step 6 of module M00009.

## Further reactions
- Oxaloacetate => Phosphoenolpyruvate. ATP + Oxaloacetate <=> ADP + Phosphoenolpyruvate + CO2 (R00341, EC 4.1.1.49). Catalysed by phosphoenolpyruvate carboxykinase (ATP): pckA (K6119_00070).

## Compounds on the reference map, across all species
Pyruvate; Acetyl-CoA; 2-Oxoglutarate; Oxaloacetate; Succinate; Thiamin diphosphate; Phosphoenolpyruvate; Succinyl-CoA; Fumarate; (S)-Malate; Citrate; Isocitrate; cis-Aconitate; 2-(alpha-Hydroxyethyl)thiamine diphosphate; Oxalosuccinate; 3-Carboxy-1-hydroxypropyl-ThPP; Enzyme N6-(lipoyl)lysine; Enzyme N6-(dihydrolipoyl)lysine; [Dihydrolipoyllysine-residue succinyltransferase] S-succinyldihydrolipoyllysine; [Dihydrolipoyllysine-residue acetyltransferase] S-acetyldihydrolipoyllysine

## Modules complete in this genome
- Citrate cycle, first carbon oxidation, oxaloacetate => 2-oxoglutarate (M00010)
- Citrate cycle, second carbon oxidation, 2-oxoglutarate => oxaloacetate (M00011)
- Gluconeogenesis, oxaloacetate => fructose-6P (M00003)
- Citrate cycle (TCA cycle, Krebs cycle) (M00009)
- Pyruvate oxidation, pyruvate => acetyl-CoA (M00307)

## Related pathways
- Glycolysis / Gluconeogenesis; Ascorbate and aldarate metabolism; Fatty acid biosynthesis; Fatty acid degradation; Oxidative phosphorylation; Arginine biosynthesis; Alanine, aspartate and glutamate metabolism; Valine, leucine and isoleucine degradation; Tyrosine metabolism; D-Amino acid metabolism; Glyoxylate and dicarboxylate metabolism
